16S rRNA modification in Formosa sediminum PS13

Genome GCF_007197735.1 (Bacteroidota); 10 of 16 orthologous groups present.

- RsmA, 16S rRNA A1518 and A1519 N6-dimethyltransferase RsmA/KsgA/DIM1 (COG0030; EC 2.1.1.182): FNB79_RS04890 (WP_143380240.1, 261 aa)
  adenosine(1518)/adenosine(1519) in 16S rRNA + 4 S-adenosyl-L-methionine = N(6)-dimethyladenosine(1518)/N(6)-dimethyladenosine(1519) in 16S rRNA + 4 S-adenosyl-L-homocysteine + 4 H(+)
- RsmB, 16S rRNA C967 or C1407 C5-methylase, RsmB/RsmF family (COG0144; EC 2.1.1.176): FNB79_RS08295 (WP_143380870.1, 403 aa)
  cytidine(967) in 16S rRNA + S-adenosyl-L-methionine = 5-methylcytidine(967) in 16S rRNA + S-adenosyl-L-homocysteine + H(+)
- RsmD, 16S rRNA G966 N2-methylase RsmD (COG0742; EC 2.1.1.171): FNB79_RS13995 (WP_143381943.1, 185 aa)
  guanosine(966) in 16S rRNA + S-adenosyl-L-methionine = N(2)-methylguanosine(966) in 16S rRNA + S-adenosyl-L-homocysteine + H(+)
- RsmE, 16S rRNA U1498 N3-methylase RsmE (COG1385; EC 2.1.1.193): FNB79_RS14355 (WP_143382011.1, 234 aa)
  uridine(1498) in 16S rRNA + S-adenosyl-L-methionine = N(3)-methyluridine(1498) in 16S rRNA + S-adenosyl-L-homocysteine + H(+)
- RsmG, 16S rRNA G527 N7-methylase RsmG (COG0357; EC 2.1.1.170): FNB79_RS06945 (WP_143380625.1, 209 aa)
  guanosine(527) in 16S rRNA + S-adenosyl-L-methionine = N(7)-methylguanosine(527) in 16S rRNA + S-adenosyl-L-homocysteine
- RmsH, 16S rRNA C1402 N4-methylase RsmH (COG0275; EC 2.1.1.199): FNB79_RS06390 (WP_143380522.1, 298 aa)
  cytidine(1402) in 16S rRNA + S-adenosyl-L-methionine = N(4)-methylcytidine(1402) in 16S rRNA + S-adenosyl-L-homocysteine + H(+)
- RsmI, 16S rRNA C1402 (ribose-2'-O) methylase RsmI (COG0313; EC 2.1.1.198): FNB79_RS00015 (WP_143379353.1, 239 aa), FNB79_RS04460 (WP_143380161.1, 225 aa)
  cytidine(1402) in 16S rRNA + S-adenosyl-L-methionine = 2'-O-methylcytidine(1402) in 16S rRNA + S-adenosyl-L-homocysteine + H(+)
- RimM, 16S rRNA maturation factor RimM (COG0806): FNB79_RS05915 (WP_143380435.1, 176 aa)
- RsuA, 16S rRNA U516 or 23S rRNA U2605 pseudouridylate synthase RsuA (COG1187; EC 5.4.99.19): FNB79_RS06130 (WP_143380474.1, 286 aa), FNB79_RS07655 (WP_143380750.1, 251 aa), FNB79_RS13030 (WP_143381725.1, 196 aa)
  uridine(516) in 16S rRNA = pseudouridine(516) in 16S rRNA
- YbeY, 16S rRNA maturation RNase YbeY (COG0319): FNB79_RS04160 (WP_143380107.1, 136 aa)
Not found in this genome: RsmC (COG2813), IMP4 (COG2136), Nop10 (COG2260), Tsr3 (COG2042), GAR1 (COG3277), RlmE (COG0293)
